Proline biosynthesis in Salinilacihabitans rarus AD-4

Genome GCF_024296665.1 (Euryarchaeota); 1 of 4 orthologous groups present.

- OCDMu, Ornithine cyclodeaminase (COG2423; EC 4.3.1.12): NKG98_RS00920 (WP_254767867.1, 334 aa), NKG98_RS01845 (WP_254768046.1, 323 aa), NKG98_RS13490 (WP_254766439.1, 331 aa)
Not found in this genome: ProB (COG0263), ProA (COG0014), ProC (COG0345)
